Peptidoglycan biosynthesis in Corynebacterium resistens DSM 45100

Class: Cell wall biogenesis. Proteins placed by automatic annotation (unreviewed entries).

Member: D-alanine--D-alanine ligase (EC 6.3.2.4). Genes: ddlA (CRES_1311, F8DYK2)
  2 D-alanine + ATP = D-alanyl-D-alanine + ADP + phosphate + H(+) [RHEA:11224]
Member: UDP-N-acetylmuramate dehydrogenase (EC 1.3.1.98). Genes: murB (CRES_1966, F8E347)
  UDP-N-acetyl-alpha-D-muramate + NADP(+) = UDP-N-acetyl-3-O-(1-carboxyvinyl)-alpha-D-glucosamine + NADPH + H(+) [RHEA:12248]
Member: glutamate racemase (EC 5.1.1.3). Genes: murI (CRES_0433, F8DY54)
  L-glutamate = D-glutamate [RHEA:12813]
Member: UDP-N-acetylmuramoyl-L-alanine--D-glutamate ligase (EC 6.3.2.9). Genes: murD (CRES_0792, F8E009)
  UDP-N-acetyl-alpha-D-muramoyl-L-alanine + D-glutamate + ATP = UDP-N-acetyl-alpha-D-muramoyl-L-alanyl-D-glutamate + ADP + phosphate + H(+) [RHEA:16429]
Member: UDP-N-acetylglucosamine 1-carboxyvinyltransferase (EC 2.5.1.7). Genes: murA (CRES_0093, F8E107)
  phosphoenolpyruvate + UDP-N-acetyl-alpha-D-glucosamine = UDP-N-acetyl-3-O-(1-carboxyvinyl)-alpha-D-glucosamine + phosphate [RHEA:18681]
Member: UDP-N-acetylmuramate--L-alanine ligase (EC 6.3.2.8). Genes: murC (CRES_0795, F8E012)
  UDP-N-acetyl-alpha-D-muramate + L-alanine + ATP = UDP-N-acetyl-alpha-D-muramoyl-L-alanine + ADP + phosphate + H(+) [RHEA:23372]
Member: UDP-N-acetylmuramoyl-L-alanyl-D-glutamate--2,6-diaminopimelate ligase (EC 6.3.2.13). Genes: murE (CRES_0789, F8E006)
  UDP-N-acetyl-alpha-D-muramoyl-L-alanyl-D-glutamate + meso-2,6-diaminopimelate + ATP = UDP-N-acetyl-alpha-D-muramoyl-L-alanyl-gamma-D-glutamyl-meso-2,6-diaminopimelate + ADP + phosphate + H(+) [RHEA:23676]
Member: UDP-N-acetylmuramoyl-tripeptide--D-alanyl-D-alanine ligase (EC 6.3.2.10). Genes: murF (CRES_0790, F8E007)
  D-alanyl-D-alanine + UDP-N-acetyl-alpha-D-muramoyl-L-alanyl-gamma-D-glutamyl-meso-2,6-diaminopimelate + ATP = UDP-N-acetyl-alpha-D-muramoyl-L-alanyl-gamma-D-glutamyl-meso-2,6-diaminopimeloyl-D-alanyl-D-alanine + ADP + phosphate + H(+) [RHEA:28374]
Member: phospho-N-acetylmuramoyl-pentapeptide-transferase (EC 2.7.8.13). Genes: mraY (CRES_0791, F8E008)
  UDP-N-acetyl-alpha-D-muramoyl-L-alanyl-gamma-D-glutamyl-meso-2,6-diaminopimeloyl-D-alanyl-D-alanine + di-trans,octa-cis-undecaprenyl phosphate = di-trans,octa-cis-undecaprenyl diphospho-N-acetyl-alpha-D-muramoyl-L-alanyl-D-glutamyl-meso-2,6-diaminopimeloyl-D-alanyl-D-alanine + UMP [RHEA:28386]
Member: undecaprenyldiphospho-muramoylpentapeptide beta-N-acetylglucosaminyltransferase (EC 2.4.1.227). Genes: murG (CRES_0794, F8E011)
  di-trans,octa-cis-undecaprenyl diphospho-N-acetyl-alpha-D-muramoyl-L-alanyl-D-glutamyl-meso-2,6-diaminopimeloyl-D-alanyl-D-alanine + UDP-N-acetyl-alpha-D-glucosamine = di-trans,octa-cis-undecaprenyl diphospho-[N-acetyl-alpha-D-glucosaminyl-(1->4)]-N-acetyl-alpha-D-muramoyl-L-alanyl-D-glutamyl-meso-2,6-diaminopimeloyl-D-alanyl-D-alanine + UDP + H(+) [RHEA:31227]
Member: lipid II isoglutaminyl synthase (glutamine-hydrolyzing) (EC 6.3.5.13); glutaminase (EC 3.5.1.2). Genes: gatD (CRES_2061, F8DXS7)
  beta-D-GlcNAc-(1->4)-Mur2Ac(oyl-L-Ala-gamma-D-Glu-L-Lys-D-Ala-D-Ala)-di-trans,octa-cis-undecaprenyl diphosphate + L-glutamine + ATP + H2O = beta-D-GlcNAc-(1->4)-Mur2Ac(oyl-L-Ala-D-isoglutaminyl-L-Lys-D-Ala-D-Ala)-di-trans,octa-cis-undecaprenyl diphosphate + L-glutamate + ADP + phosphate + H(+) [RHEA:57928]
  L-glutamine + H2O = L-glutamate + NH4(+) [RHEA:15889]
Member: lipid II isoglutaminyl synthase (glutamine-hydrolyzing) (EC 6.3.5.13). Genes: murT (CRES_2060, F8DXS6)
  beta-D-GlcNAc-(1->4)-Mur2Ac(oyl-L-Ala-gamma-D-Glu-L-Lys-D-Ala-D-Ala)-di-trans,octa-cis-undecaprenyl diphosphate + L-glutamine + ATP + H2O = beta-D-GlcNAc-(1->4)-Mur2Ac(oyl-L-Ala-D-isoglutaminyl-L-Lys-D-Ala-D-Ala)-di-trans,octa-cis-undecaprenyl diphosphate + L-glutamate + ADP + phosphate + H(+) [RHEA:57928]
  beta-D-GlcNAc-(1->4)-Mur2Ac(oyl-L-Ala-gamma-D-Glu-L-Lys-D-Ala-D-Ala)-di-trans,octa-cis-undecaprenyl diphosphate + ATP = beta-D-GlcNAc-(1->4)-Mur2Ac(oyl-L-Ala-gamma-D-O-P-Glu-L-Lys-D-Ala-D-Ala)-di-trans,octa-cis-undecaprenyl diphosphate + ADP [RHEA:59488]
  beta-D-GlcNAc-(1->4)-Mur2Ac(oyl-L-Ala-gamma-D-O-P-Glu-L-Lys-D-Ala-D-Ala)-di-trans,octa-cis-undecaprenyl diphosphate + NH4(+) = beta-D-GlcNAc-(1->4)-Mur2Ac(oyl-L-Ala-D-isoglutaminyl-L-Lys-D-Ala-D-Ala)-di-trans,octa-cis-undecaprenyl diphosphate + phosphate + H(+) [RHEA:57932]
Other members. Genes: lppS (CRES_0602, F8DZ22), CRES_0140 (F8E1J8)
